Organism: Desulfosoma caldarium. Proteins placed by automatic annotation (unreviewed entries).

Sub-pathway: XMP from IMP
Step 1 of 1: IMP dehydrogenase (EC 1.1.1.205). Genes: guaB (EDC27_2385, A0A3N1UMZ0)
  IMP + NAD(+) + H2O = XMP + NADH + H(+) [RHEA:11708]

Pathway: XMP biosynthesis via de novo pathway (purine metabolism) in Desulfosoma caldarium.
